A KEGG organism pathway
Organism: Streptomyces roseicoloratus (Prokaryotes > Bacteria > Actinomycetota > Streptomyces)
Derived from the reference map by orthology, which does not show that the pathway is active here.

Reactions
1D-myo-Inositol 3-phosphate => myo-Inositol. 1D-myo-Inositol 3-phosphate + H2O <=> myo-Inositol + Orthophosphate (R01187, EC 3.1.3.25). Catalysed by myo-inositol-1(or 4)-monophosphatase: RGF97_07060, RGF97_21865.
1-Phosphatidyl-D-myo-inositol => Inositol 1-phosphate. 1-Phosphatidyl-D-myo-inositol + H2O <=> Inositol 1-phosphate + 1,2-Diacyl-sn-glycerol (R03332, EC 3.1.4.3, 4.6.1.13). Catalysed by phospholipase C: RGF97_23645; 1-phosphatidylinositol phosphodiesterase: RGF97_14900.
Inositol 1-phosphate => myo-Inositol. Inositol 1-phosphate + H2O <=> myo-Inositol + Orthophosphate (R01185, EC 3.1.3.25). Catalysed by myo-inositol-1(or 4)-monophosphatase: RGF97_07060, RGF97_21865.
myo-Inositol <=> 2,4,6/3,5-Pentahydroxycyclohexanone. myo-Inositol + NAD+ <=> 2,4,6/3,5-Pentahydroxycyclohexanone + NADH + H+ (R01183, EC 1.1.1.18). Catalysed by myo-inositol 2-dehydrogenase / D-chiro-inositol 1-dehydrogenase: RGF97_04665.
2,4,6/3,5-Pentahydroxycyclohexanone <=> 3D-3,5/4-Trihydroxycyclohexane-1,2-dione. 2,4,6/3,5-Pentahydroxycyclohexanone <=> 3D-3,5/4-Trihydroxycyclohexane-1,2-dione + H2O (R02782, EC 4.2.1.44). Catalysed by inosose dehydratase: RGF97_21840.
3D-3,5/4-Trihydroxycyclohexane-1,2-dione => 5-Deoxy-D-glucuronate. 3D-3,5/4-Trihydroxycyclohexane-1,2-dione + H2O <=> 5-Deoxy-D-glucuronate (R08603, EC 3.7.1.22). Catalysed by 3D-(3,5/4)-trihydroxycyclohexane-1,2-dione acylhydrolase (decyclizing): iolD (RGF97_21855).
2-Deoxy-5-keto-D-gluconic acid => 2-Deoxy-5-keto-D-gluconic acid 6-phosphate. 2-Deoxy-5-keto-D-gluconic acid + ATP <=> 2-Deoxy-5-keto-D-gluconic acid 6-phosphate + ADP (R05661, EC 2.7.1.92). Catalysed by 5-dehydro-2-deoxygluconokinase: iolC (RGF97_21845).
3-Oxopropanoate => Acetyl-CoA. 3-Oxopropanoate + CoA + NAD+ <=> Acetyl-CoA + CO2 + NADH + H+ (R00705, EC 1.2.1.18, 1.2.1.27). Catalysed by malonate-semialdehyde dehydrogenase (acetylating) / methylmalonate-semialdehyde dehydrogenase: mmsA (RGF97_21860).
3-Oxopropanoate => Acetyl-CoA. 3-Oxopropanoate + CoA + NADP+ <=> Acetyl-CoA + CO2 + NADPH + H+ (R00706, EC 1.2.1.18). Catalysed by malonate-semialdehyde dehydrogenase (acetylating) / methylmalonate-semialdehyde dehydrogenase: mmsA.
Glycerone phosphate => D-Glyceraldehyde 3-phosphate. D-Glyceraldehyde 3-phosphate <=> Glycerone phosphate (R01015, EC 5.3.1.1). Catalysed by triosephosphate isomerase (TIM): tpiA (RGF97_26430).
myo-Inositol 4-phosphate => myo-Inositol. myo-Inositol 4-phosphate + H2O <=> myo-Inositol + Orthophosphate (R01186, EC 3.1.3.25). Catalysed by myo-inositol-1(or 4)-monophosphatase: RGF97_07060, RGF97_21865.
D-Glucose 6-phosphate <=> 1D-myo-Inositol 3-phosphate (R07324, EC 5.5.1.4). Catalysed by myo-inositol-1-phosphate synthase: RGF97_16205.
1D-chiro-Inositol <=> 1-Keto-D-chiro-inositol. 1D-chiro-Inositol + NAD+ <=> 1-Keto-D-chiro-inositol + NADH + H+ (R09951, EC 1.1.1.369). Catalysed by myo-inositol 2-dehydrogenase / D-chiro-inositol 1-dehydrogenase: RGF97_04665.

This pathway is Inositol phosphate metabolism - Streptomyces roseicoloratus.
KEGG pathway sroc00562
Class: Metabolism > Carbohydrate metabolism
